Citric acid cycle in Parabacteroides merdae ERR1022364
Subsystem of AGORA2 Parabacteroides merdae ERR1022364, a genome-scale metabolic model of Parabacteroides merdae ERR1022364, version 2.01. It holds 16 reactions and 14 genes.
Reactions are grouped by the subsystem they have in other AGORA2 strains.

1. aconitase (half-reaction A, Citrate hydro-lyase) (ACONTa), EC 4.2.1.3
   Citrate ⇌ cis-Aconitate + Water  (cytoplasm)
   Genes: unknown gene and ERR1022364.contigs.RAST.CDS.953

2. aconitase (half-reaction B, Isocitrate hydro-lyase) (ACONTb), EC 4.2.1.3
   cis-Aconitate + Water ⇌ Isocitrate  (cytoplasm)
   Genes: unknown gene and ERR1022364.contigs.RAST.CDS.953

3. isocitrate dehydrogenase NAD (ICDHx), EC 1.1.1.41
   Isocitrate + Nicotinamide adenine dinucleotide ⇌ 2-Oxoglutarate + Carbon dioxide + Nicotinamide adenine dinucleotide - reduced  (cytoplasm)

4. isocitrate dehydrogenase (NADP) (ICDHyr), EC 1.1.1.42
   Isocitrate + Nicotinamide adenine dinucleotide phosphate ⇌ 2-Oxoglutarate + Carbon dioxide + Nicotinamide adenine dinucleotide phosphate - reduced  (cytoplasm)

5. 2-oxoglutarate synthase (rev) (OOR2r), EC 1.2.7.3
   Carbon dioxide + Reduced ferredoxin + Succinyl-CoA ⇌ 2-Oxoglutarate + Coenzyme A + Oxidized ferredoxin + proton  (cytoplasm)
   Genes: ERR1022364.contigs.RAST.CDS.855 or ERR1022364.contigs.RAST.CDS.1430 or ERR1022364.contigs.RAST.CDS.858 or ERR1022364.contigs.RAST.CDS.1429 or ERR1022364.contigs.RAST.CDS.857 or ERR1022364.contigs.RAST.CDS.854

6. Oxaloacetate synthase, reversible (OAASr), EC 2.3.3.1, 2.3.3.3, 4.1.3.7
   Citrate + Coenzyme A + proton ⇌ Acetyl-CoA + Water + Oxaloacetate  (cytoplasm)
   Genes: ERR1022364.contigs.RAST.CDS.951

7. Malate Dehydrogenase (MDH), EC 1.1.1.299, 1.1.1.37
   L-malate + Nicotinamide adenine dinucleotide ⇌ proton + Nicotinamide adenine dinucleotide - reduced + Oxaloacetate  (cytoplasm)
   Genes: ERR1022364.contigs.RAST.CDS.389 or ERR1022364.contigs.RAST.CDS.2722

8. phosphoenolpyruvate carboxykinase (PPCKr), EC 4.1.1.49
   ATP + Oxaloacetate ⇌ ADP + Carbon dioxide + Phosphoenolpyruvate  (cytoplasm)
   Genes: ERR1022364.contigs.RAST.CDS.1424

9. succinate dehyrdogenase (SUCD4), EC 1.3.99.1
   Flavin adenine dinucleotide reduced + Ubiquinone-8 ⇌ Flavin adenine dinucleotide oxidized + Ubiquinol-8  (cytoplasm)
   Genes: ERR1022364.contigs.RAST.CDS.3028 and ERR1022364.contigs.RAST.CDS.3027

10. fumarate reductase (FRD2), EC 1.3.99.1
   Fumarate + Menaquinol 8 → Menaquinone 8 + Succinate  (cytoplasm)
   Genes: ERR1022364.contigs.RAST.CDS.3027 or (ERR1022364.contigs.RAST.CDS.3028 and ERR1022364.contigs.RAST.CDS.3027)

11. succinate dehydrogenase (SUCD1), EC 1.3.5.2
   Flavin adenine dinucleotide oxidized + Succinate ⇌ Flavin adenine dinucleotide reduced + Fumarate  (cytoplasm)
   Genes: ERR1022364.contigs.RAST.CDS.3027 and unknown gene and ERR1022364.contigs.RAST.CDS.3028

12. fumarate reductase (FRD3), EC 1.3.99.1
   2-Demethylmenaquinol 8 + Fumarate → 2-Demethylmenaquinone 8 + Succinate  (cytoplasm)
   Genes: ERR1022364.contigs.RAST.CDS.3027 or (ERR1022364.contigs.RAST.CDS.3028 and ERR1022364.contigs.RAST.CDS.3027)

13. succinate dehydrogenase (irreversible) (SUCDi), EC 1.3.5.2
   Ubiquinone-8 + Succinate → Fumarate + Ubiquinol-8  (cytoplasm)
   Genes: ERR1022364.contigs.RAST.CDS.3027 or (ERR1022364.contigs.RAST.CDS.3027 and ERR1022364.contigs.RAST.CDS.3028)

14. fumarate reductase (FRD7), EC 1.3.99.1
   Fumarate + Ubiquinol-8 → Ubiquinone-8 + Succinate  (cytoplasm)

15. succinyl-CoA synthetase (ADP-forming) (SUCOAS), EC 6.2.1.5
   ATP + Coenzyme A + Succinate ⇌ ADP + hydrogenphosphate + Succinyl-CoA  (cytoplasm)

16. Fumarase (FUM), EC 4.2.1.2
   Fumarate + Water ⇌ L-malate  (cytoplasm)
   Genes: ERR1022364.contigs.RAST.CDS.2317